One subsystem of AGORA2 Edwardsiella tarda FL95 01, a genome-scale metabolic model of Edwardsiella tarda FL95 01, version 2.01: 23 reactions and 22 genes.

1. Deoxyribokinase, EC 2.7.1.15
   ATP + 2-deoxy-D-ribose => 2-deoxy-D-ribose 5-phosphate(2-) + ADP + H+  (cytosol)
   Genes: Edwardsiella_tarda_FL95_01__.RAST.CDS.1428 or Edwardsiella_tarda_FL95_01__.RAST.CDS.1772 or Edwardsiella_tarda_FL95_01__.RAST.CDS.3271

2. 2-Deoxy-D-ribose-5-phosphate acetaldehyde-lyase, EC 4.1.2.4
   2-deoxy-D-ribose 5-phosphate(2-) <=> Acetaldehyde + Glyceraldehyde 3-phosphate  (cytosol)
   Genes: Edwardsiella_tarda_FL95_01__.RAST.CDS.2818

3. 2-dehydro-3-deoxy-D-gluconate-6-phosphate, EC 4.1.2.14
   2-Dehydro-3-deoxy-D-gluconate 6-phosphate <=> Glyceraldehyde 3-phosphate + Pyruvate  (cytosol)
   Genes: Edwardsiella_tarda_FL95_01__.RAST.CDS.2011 and Edwardsiella_tarda_FL95_01__.RAST.CDS.2011

4. Transaldolase, EC 2.2.1.2
   Glyceraldehyde 3-phosphate + Sedoheptulose 7-phosphate <=> D-Erythrose 4-phosphate + D-Fructose 6-phosphate  (cytosol)
   Genes: Edwardsiella_tarda_FL95_01__.RAST.CDS.2850 or Edwardsiella_tarda_FL95_01__.RAST.CDS.2735 or Edwardsiella_tarda_FL95_01__.RAST.CDS.1375

5. Sedoheptulose 1,7-bisphosphate D-glyceraldehyde-3-phosphate-lyase, EC 4.1.2.13
   Sedoheptulose 1,7-bisphosphate <=> Dihydroxyacetone phosphate + D-Erythrose 4-phosphate  (cytosol)
   Genes: Edwardsiella_tarda_FL95_01__.RAST.CDS.469

6. Transketolase, EC 2.2.1.1
   D-Erythrose 4-phosphate + D-xylulose 5-phosphate(2-) <=> D-Fructose 6-phosphate + Glyceraldehyde 3-phosphate  (cytosol)
   Genes: Edwardsiella_tarda_FL95_01__.RAST.CDS.466

7. Transketolase, EC 2.2.1.1
   alpha-D-Ribose 5-phosphate + D-xylulose 5-phosphate(2-) <=> Glyceraldehyde 3-phosphate + Sedoheptulose 7-phosphate  (cytosol)
   Genes: Edwardsiella_tarda_FL95_01__.RAST.CDS.466

8. ATPSedoheptulose 7-phosphate 1-phosphotransferase, EC 2.7.1.11
   ATP + Sedoheptulose 7-phosphate => ADP + H+ + Sedoheptulose 1,7-bisphosphate  (cytosol)
   Genes: Edwardsiella_tarda_FL95_01__.RAST.CDS.46

9. 2-Deoxy-D-Ribose 1-Phosphate 1, 5-Phosphomutase Ec:5.4.2.7
   2-Deoxy-D-ribose 1-phosphate <=> 2-deoxy-D-ribose 5-phosphate(2-)  (cytosol)
   Genes: Edwardsiella_tarda_FL95_01__.RAST.CDS.2816

10. beta-D-Glucose-6-phosphateNADP+ 1-oxoreductase, EC 1.1.1.49
   beta-D-glucose 6-phosphate + NADP+ <=> 6-phospho-D-glucono-1,5-lactone + H+ + NADPH  (cytosol)
   Genes: Edwardsiella_tarda_FL95_01__.RAST.CDS.2014

11. 6-Phosphogluconolactonase, EC 3.1.1.31
   6-phospho-D-glucono-1,5-lactone + H2O => 6-Phospho-D-gluconate + H+  (cytosol)
   Genes: Edwardsiella_tarda_FL95_01__.RAST.CDS.2013

12. 6-phosphogluconate dehydratase, EC 4.2.1.12
   6-Phospho-D-gluconate => 2-Dehydro-3-deoxy-D-gluconate 6-phosphate + H2O  (cytosol)
   Genes: Edwardsiella_tarda_FL95_01__.RAST.CDS.2012

13. Phosphogluconate Dehydrogenase, EC 1.1.1.351, 1.1.1.44
   6-Phospho-D-gluconate + NADP+ => CO2 + NADPH + D-ribulose 5-phosphate(2-)  (cytosol)
   Genes: Edwardsiella_tarda_FL95_01__.RAST.CDS.2212

14. Ribulose 5-Phosphate 3-Epimerase, EC 5.1.3.1
   D-ribulose 5-phosphate(2-) <=> D-xylulose 5-phosphate(2-)  (cytosol)
   Genes: Edwardsiella_tarda_FL95_01__.RAST.CDS.219

15. Ribose-5-Phosphate Isomerase, EC 5.3.1.6
   alpha-D-Ribose 5-phosphate <=> D-ribulose 5-phosphate(2-)  (cytosol)
   Genes: Edwardsiella_tarda_FL95_01__.RAST.CDS.474

16. phosphogluconate dehydrogenase, NAD-dependent
   6-Phospho-D-gluconate + NAD+ => CO2 + NADH + D-ribulose 5-phosphate(2-)  (cytosol)
   Genes: Edwardsiella_tarda_FL95_01__.RAST.CDS.2212

17. glucose 6-phosphate dehydrogenase
   D-Glucose 6-phosphate + NADP+ => 6-phospho-D-glucono-1,5-lactone + H+ + NADPH  (cytosol)
   Genes: Edwardsiella_tarda_FL95_01__.RAST.CDS.2014

18. gluconokinase, EC 2.7.1.12
   ATP + D-gluconate => 6-Phospho-D-gluconate + ADP + H+  (cytosol)
   Genes: Edwardsiella_tarda_FL95_01__.RAST.CDS.3149

19. Phosphopentomutase, EC 5.4.2.-, 5.4.2.2, 5.4.2.7
   alpha-D-Ribose 1-phosphate <=> alpha-D-Ribose 5-phosphate  (cytosol)
   Genes: Edwardsiella_tarda_FL95_01__.RAST.CDS.2816

20. Phosphoribosylpyrophosphate Synthetase, EC 2.7.6.1
   ATP + alpha-D-Ribose 5-phosphate <=> AMP + H+ + 5-Phospho-alpha-D-ribose 1-diphosphate  (cytosol)
   Genes: Edwardsiella_tarda_FL95_01__.RAST.CDS.2069

21. Ribokinase, EC 2.7.1.15
   ATP + D-ribose => ADP + H+ + alpha-D-Ribose 5-phosphate  (cytosol)
   Genes: Edwardsiella_tarda_FL95_01__.RAST.CDS.1772 or Edwardsiella_tarda_FL95_01__.RAST.CDS.3271 or Edwardsiella_tarda_FL95_01__.RAST.CDS.1428

22. D-Ribulokinase, EC 2.7.1.47
   ATP + D-ribulose => ADP + H+ + D-ribulose 5-phosphate(2-)  (cytosol)
   Genes: Edwardsiella_tarda_FL95_01__.RAST.CDS.2055 or Edwardsiella_tarda_FL95_01__.RAST.CDS.122

23. L-ribulokinase (L-ribulose), EC 2.7.1.16
   ATP + L-Ribulose => ADP + H+ + L-Ribulose 5-phosphate  (cytosol)
   Genes: Edwardsiella_tarda_FL95_01__.RAST.CDS.2055

Subsystem: Pentose phosphate pathway